Organism: Kalanchoe fedtschenkoi
Source: KfedtschenkoiCyc enzyme list, placed on PMN pathways by enzyme name (computationally predicted pathway/genome database)

Reaction steps:
1. β-carotene <=> 9-cis-β-carotene (EC 5.2.1.14)
   enzyme: beta-carotene isomerase, encoded by Kaladp0049s0069, Kaladp0049s0070, Kaladp0067s0219, Kaladp0061s0094, Kaladp0045s0324
2. 9-cis-β-carotene + dioxygen => 9-cis-10'-apo-β-carotenal + β-ionone (EC 1.13.11.68)
   enzyme: 9-cis-beta-carotene 9',10'-cleavage dioxygenase, encoded by Kaladp0016s0169
3. 9-cis-10'-apo-β-carotenal + 2 dioxygen => carlactone + (2E,4E,6E)-7-hydroxy-4-methylhepta-2,4,6-trienal (EC 1.13.11.69)
   no enzyme is linked to this step in the database
4. carlactone + dioxygen + an oxidized electron carrier => carlactone carboxylate + a reduced two electron carrier + H+
   no enzyme is linked to this step in the database
5. carlactone carboxylate + an oxidized electron carrier + H+ => (+)-5-deoxystrigol + a reduced two electron carrier
   no enzyme is linked to this step in the database

Genes (6): Kaladp0049s0069, Kaladp0049s0070, Kaladp0067s0219, Kaladp0061s0094, Kaladp0045s0324, Kaladp0016s0169

The pathway described above is: 5-deoxystrigol biosynthesis

Identifier: PWY-7101
Pathway class: Plant Hormone Biosynthesis
Linked pathways: β-carotene -> β-carotene biosynthesis
Evidence in the reference record: computational

Summary (from the reference record of this pathway):
General Background Strigolactones are plant hormones that stimulate the branching and growth of symbiotic arbuscular mycorrhizal fungi, but inhibit plant shoot branching. They promote the probability of establishment of a symbiotic association between the plant and the fungi. The first strigolactone ((+)-strigol) was described from Gossypium hirsutum (cotton) infected by the root parasitic weeds Striga (witchweed) (hence the name). It has been shown that the seeds of the parasites germinated only if they were exposed to stimulant molecules present in the root exudate of the host. Although the nature of strigol was not understood at the time, it was observed that it was active at hormonal levels [PMID 17780042]. Discovery of additional strigolactones from other plants followed, such as sorgolactone from Sorghum bicolor, alectrol from Vigna unguiculata and (+)-orobanchol from Trifolium pratense (red clover). The real purpose of strigolactones, which was understood 40 years after the discovery of strigol, is to promote the formation of symbiotic associations known as arbuscular mycorrhiza, which consist of close interaction between the plants roots and Glomeromycota fungi [PMID 15944706, 16574693]. Arbuscular mycorrhiza, which are found in more than 80% of higher plant species, are one of the most ancient symbioses of land plants. The fungi acquire and deliver nutrients to the plants, which in return provide the fungi with carbohydrates produced by photosynthesis [PMID 15944687]. The lactones induce extensive hyphal branching in germinating spores of the fungi, which increases the chance of contact with the root and subsequently infecting it. The branching phenomenon has been known for more than 30 years before the identity of the chemical signal that promotes it has been traced to strigolactone. Since strigolactones are very labile and active at concentrations as low as picomolar, they are active only in close proximity to potential host roots, ensuring successful interaction between the fungi and the roots. About This Pathway Although the involvement of several dioxygenases in the pathway has been found earlier, full understanding of the earlier steps of the pathway leading to strigolactones biosynthesis was obtained only in 2012 [PMID 22422982]. The first committed step is catalyzed by a β-carotene isomerase, which converts the all-trans version of β-carotene to 9-cis-β-carotene. A dioxygenase, encoded by the CCD7 gene, cleaves this molecule between the 10' and 9' positions, producing 9-cis-10'-apo-β-carotenal (and releasing β-ionone). The key enzyme of the pathway, encoded by the CCD8 gene, catalyzes a complex reaction that involves the incorporation of two oxygen molecules and complete rearrangement, resulting in carlactone, a precursor of strigolactones that already contains some of the important structural features [PMID 22422982]. While the later steps of the pathway are not known yet, it has been proposed that only two additional steps may be necessary to obtain the synthesis of (+)-5-deoxystrigol [PMID 22422982].
